Carbohydrate-active enzymes of one genome, by CAZy family (locus or protein name [GenBank protein]).
Glycoside Hydrolases (GH) in 74 proteins; GlycosylTransferases (GT) in 46 proteins; Polysaccharide Lyases (PL) in 1 proteins; Carbohydrate Esterases (CE) in 6 proteins; Auxiliary Activitys (AA) in 1 proteins; Carbohydrate-Binding Modules (CBM) in 13 proteins

GH1 (5): FR837_15685 [QFH36862.1]; FR837_07035 [QFH35256.1]; FR837_18260 [QFH37332.1]; FR837_00265 [QFH34009.1]; FR837_17445 [QFH37179.1]
GH2 (2): FR837_05145 [QFH34911.1]; FR837_15525 (EbgA) [QFH36832.1]
GH3 (3): FR837_08490 (NagZ) [QFH35525.1]; FR837_14455 (BglX) [QFH36633.1]; FR837_09300 [QFH35677.1]
GH4 (4): FR837_15880 [QFH36901.1]; FR837_08950 [QFH35614.1]; FR837_00100 [QFH33978.1]; FR837_04895 [QFH34862.1]
GH5 (1): FR837_02840 [QFH34477.1]
GH8 (1): FR837_21415 (BcsZ) [QFH38288.1]
GH13 (6): FR837_18115 [QFH37305.1]; FR837_10995 (TreY) [QFH35989.1]; FR837_02585 (TreC) [QFH34432.1]; FR837_13275 (AmyA) [QFH36414.1]; FR837_11690 [QFH36117.1]; FR837_21575 [QFH37940.1]
GH18 (1): FR837_08760 [QFH35576.1]
GH19 (1): FR837_16165 [QFH36951.1]
GH19+CBM73 (1): FR837_07375 [QFH35322.1]
GH20 (1): FR837_02605 [QFH34436.1]
GH23 (5): FR837_12465 (EmtA) [QFH36263.1]; FR837_16015 (MltF) [QFH36927.1]; FR837_03300 (SltY) [QFH34564.1]; FR837_07370 (IagB) [QFH35321.1]; FR837_18605 (MltC) [QFH38266.1]
GH23+CBM50+CBM50 (1): FR837_04355 (MltD) [QFH34762.1]
GH24 (2): FR837_21350 (fragment) [QFH37903.1]; FR837_09170 [QFH35653.1]
GH28 (1): FR837_10940 [QFH35979.1]
GH31 (4): FR837_08710 [QFH35566.1]; FR837_07060 [QFH35261.1]; FR837_22270 [QFH38071.1]; FR837_00560 (YicI) [QFH34063.1]
GH32 (1): FR837_11095 [QFH36006.1]
GH36 (2): FR837_22135 [QFH38044.1]; FR837_19620 [QFH37580.1]
GH37 (2): FR837_12450 [QFH36260.1]; FR837_21335 (TreF) [QFH37900.1]
GH38 (2): FR837_02565 [QFH34428.1]; FR837_06525 (MngB) [QFH35163.1]
GH43 (1): FR837_03835 [QFH34667.1]
GH43+CBM91 (1): FR837_02685 [QFH34450.1]
GH63 (1): FR837_15545 [QFH36836.1]
GH65 (1): FR837_11655 [QFH36110.1]
GH73 (3): FR837_08355 (FlgJ) [QFH35500.1]; FR837_16850 (FlgJ) [QFH37071.1]; FR837_21570 [QFH37939.1]
GH77 (1): FR837_20880 (MalQ) [QFH37813.1]
GH88 (1): FR837_18855 [QFH37442.1]
GH102 (1): FR837_17840 (MltA) [QFH37254.1]
GH103 (1): FR837_17365 (MltB) [QFH37163.1]
GH105 (1): FR837_12945 [QFH38219.1]
GH108 (1): FR837_12300 (TssI) [QFH36231.1]
GH127 (1): FR837_21645 [QFH37954.1]
GH154 (1): FR837_18865 [QFH37444.1]
GH186 (2): FR837_08200 (MdoG) [QFH35471.1]; FR837_10660 [QFH35930.1]
GHnc (5): FR837_17670 [QFH37222.1]; FR837_23170 [QFH38389.1]; FR837_13665 [QFH36487.1]; FR837_23770 (fragment) [QFH38565.1]; FR837_08440 (YceG) [QFH35516.1]
GT1 (1): FR837_07015 [QFH35252.1]
GT2 (13): FR837_21180 [QFH37870.1]; FR837_00705 [QFH34089.1]; FR837_14125 (WcaE) [QFH36570.1]; FR837_00790 [QFH34106.1]; FR837_21255 (ArnC) [QFH38287.1]; FR837_18715 (PgaC) [QFH37414.1]; FR837_08205 (MdoH) [QFH35472.1]; FR837_21425 (BcsA) [QFH37917.1]; FR837_16750 [QFH37051.1]; FR837_00715 [QFH34091.1]; FR837_00745 [QFH34097.1]; FR837_05525 [QFH34982.1]; FR837_14145 (WcaA) [QFH36574.1]
GT4 (9): FR837_14025 [QFH36551.1]; FR837_14100 (WcaI) [QFH36566.1]; FR837_00725 [QFH34093.1]; FR837_14070 (WcaL) [QFH36560.1]; FR837_14040 [QFH36554.1]; FR837_14020 [QFH36550.1]; FR837_14035 [QFH36553.1]; FR837_00785 [QFH34105.1]; FR837_00720 [QFH34092.1]
GT5 (1): FR837_20920 (GlgA) [QFH37821.1]
GT9 (3): FR837_00755 (RfaC) [QFH34099.1]; FR837_00730 (RfaQ) [QFH34094.1]; FR837_00760 (RfaF) [QFH34100.1]
GT17 (1): FR837_10150 [QFH35836.1]
GT19 (1): FR837_04205 (LpxB) [QFH34738.1]
GT20 (1): FR837_13065 (OtsA) [QFH36378.1]
GT26 (1): FR837_00910 (RffM) [QFH34129.1]
GT28 (1): FR837_03735 (MurG) [QFH34648.1]
GT30 (1): FR837_00710 [QFH34090.1]
GT35 (2): FR837_20885 (MalP) [QFH37814.1]; FR837_20915 [QFH37820.1]
GT51 (4): FR837_20790 (MrcA) [QFH37796.1]; FR837_19945 (MtgA) [QFH37639.1]; FR837_04030 (MrcB) [QFH34703.1]; FR837_15865 (PbpC) [QFH36898.1]
GT56 (1): FR837_00900 [QFH34127.1]
GT83 (1): FR837_21240 (ArnT) [QFH37882.1]
GT119 (2): FR837_03730 (FtsW) [QFH34647.1]; FR837_06145 (MrdB) [QFH35098.1]
GT120 (1): FR837_00905 (WzyE) [QFH34128.1]
GT121 (1): FR837_00740 [QFH34096.1]
GTnc (1): FR837_14135 (WcaC) [QFH36572.1]
PL22 (1): FR837_18045 [QFH37291.1]
CE4+GH153 (1): FR837_18710 (PgaB) [QFH37413.1]
CE8 (1): FR837_06700 [QFH35192.1]
CE9 (2): FR837_06310 (NagA) [QFH35123.1]; FR837_19595 (NagA) [QFH37575.1]
CE11 (1): FR837_03765 (LpxC) [QFH34654.1]
CEnc (1): FR837_08955 (ChbG) [QFH35615.1]
AA10+CBM73 (1): FR837_02610 (GbpA) [QFH34437.1]
CBM34+GH13 (1): FR837_04765 (MalZ) [QFH34836.1]
CBM48+GH13 (3): FR837_10990 (GlgX) [QFH35988.1]; FR837_11000 (TreZ) [QFH35990.1]; FR837_20930 (GlgX) [QFH37823.1]
CBM50 (4): FR837_12855 (MepM) [QFH36337.1]; FR837_18850 (LysM) [QFH37441.1]; FR837_17585 (NlpD) [QFH37206.1]; FR837_18195 [QFH37320.1]
CBMnc+GH13 (1): FR837_20935 (GlgB) [QFH37824.1]

This is Enterobacter hormaechei C44.